Citric Acid Cycle in Martelella endophytica YC6887
Subsystem of EMBL GEMs Martelella endophytica YC6887, a genome-scale metabolic model of Martelella endophytica YC6887. It holds 9 reactions and 9 genes.
The model file names no subsystems; reactions are grouped by the subsystem or pathway that their identifiers have in BiGG, VMH, KEGG or MetaCyc, so a group may be only a fragment of its pathway.

1. Oxoglutarate dehydrogenase (dihydrolipoamide S-succinyltransferase), EC 2.3.1.61
   CoA + S Succinyldihydrolipoamide => Succinyl-CoA + Dihydrolipoamide  (cytosol)
   Genes: WP_045681270.1

2. Succinyl-CoA synthetase (ADP-forming), EC 6.2.1.5
   ATP + CoA + Succinate <=> ADP + Phosphate + Succinyl-CoA  (cytosol)
   Genes: WP_045681265.1 and WP_045681267.1

3. Fumarase, EC 4.2.1.2
   Fumarate + H2O <=> L-Malate  (cytosol)
   Genes: WP_045683214.1

4. Malate dehydrogenase, EC 1.1.1.37
   L-Malate + NAD+ <=> H+ + NADH + Oxaloacetate  (cytosol)
   Genes: WP_045681263.1 or WP_045684516.1

5. Citrate synthase, EC 2.3.3.3
   Acetyl-CoA + H2O + Oxaloacetate => Citrate + CoA + H+  (cytosol)
   Genes: WP_045682433.1

6. Aconitase, EC 4.2.1.3
   Citrate <=> Isocitrate  (cytosol)
   Genes: WP_045679089.1

7. Aconitase (half-reaction B, Isocitrate hydro-lyase), EC 4.2.1.3
   Cis-Aconitate + H2O <=> Isocitrate  (cytosol)
   Genes: WP_045679089.1

8. Isocitrate dehydrogenase (NADP), EC 1.1.1.42
   Isocitrate + NADP+ <=> 2-Oxoglutarate + CO2 + NADPH  (cytosol)
   Genes: WP_045682372.1

9. Aconitase (half-reaction A, Citrate hydro-lyase), EC 4.2.1.3
   Citrate <=> Cis-Aconitate + H2O  (cytosol)
   Genes: WP_045679089.1

Genes: WP_045679089.1, WP_045681270.1, WP_045682433.1, WP_045683214.1, WP_045682372.1, WP_045681263.1, WP_045684516.1, WP_045681265.1, WP_045681267.1